Organism: Hyphomonas neptunium ATCC 15444. Proteins placed by automatic annotation (unreviewed entries).

Member: cytochrome-c oxidase (EC 7.1.1.9). Genes: ccoN (HNE_1232, Q0C2U3), HNE_1039 (Q0C3D2)
  4 Fe(II)-[cytochrome c] + O2 + 8 H(+)(in) = 4 Fe(III)-[cytochrome c] + 2 H2O + 4 H(+)(out) [RHEA:11436]
Other members. Genes: ccoP (HNE_1229, Q0C2U6)

Pathway: oxidative phosphorylation (energy metabolism) in Hyphomonas neptunium ATCC 15444.
